# Ribosome - Coccidioides posadasii
KEGG pathway cpw03010
Organism: Coccidioides posadasii (Eukaryotes > Fungi > Ascomycetes > Eurotiomycetes)
The steps and any description are KEGG's general ones. This genome's genes are matched to them by orthology.
Class: Genetic Information Processing > Translation

## Genes
- CPC735_003900: mitochondrial 37S ribosomal protein MRP4 [K02967]
- CPC735_040730: mitochondrial 37S ribosomal protein NAM9 [K02986]
- CPC735_015750: mitochondrial 37S ribosomal protein MRPS5 [K02988]
- CPC735_014680: mitochondrial 37S ribosomal protein YmS16 [K02990]
- CPC735_068990: 37S ribosomal protein S7, mitochondrial precursor, putative [K02992]
- CPC735_020620: mitochondrial 37S ribosomal protein MRPS8 [K02994]
- CPC735_036690: mitochondrial 37S ribosomal protein MRPS9 [K02996]
- CPC735_037640: mitochondrial 37S ribosomal protein RSM10 [K02946]
- CPC735_013610: hypothetical protein [K02948]
- CPC735_055610: putative mitochondrial 37S ribosomal protein MRPS12 [K02950]
- CPC735_019050: putative mitochondrial 37S ribosomal protein SWS2 [K02952]
- CPC735_046610: mitochondrial 37S ribosomal protein MRP2 [K02954]
- CPC735_032250: mitochondrial 37S ribosomal protein MRPS16 [K02959]
- CPC735_053700: mitochondrial 37S ribosomal protein RSM18 [K02963]
- CPC735_015680: mitochondrial 37S ribosomal protein RSM19 [K02965]
- CPC735_021120: 40S ribosomal protein S2 [K02981]
- CPC735_004410: 40S ribosomal protein S3 [K02985]
- CPC735_028580: 40S ribosomal protein S1 [K02984]
- CPC735_058180: 40S ribosomal protein S4 [K02987]
- CPC735_008930: 40S ribosomal protein S5 [K02989]
- CPC735_049590: 40S ribosomal protein S6 [K02991]
- CPC735_005510: 40S ribosomal protein S7 [K02993]
- CPC735_069050: 40S ribosomal protein S8 [K02995]
- CPC735_058290: 40S ribosomal protein S9 [K02997]
- CPC735_047820: 40S ribosomal protein S10-B, putative [K02947]
- CPC735_020800: 40S ribosomal protein S11 [K02949]
- CPC735_004280: 40S ribosomal protein S12 [K02951]
- CPC735_071270: 40S ribosomal protein S13 [K02953]
- CPC735_073820: 40S ribosomal protein S14 [K02955]
- CPC735_038910: 40S ribosomal protein S15 [K02958]
- CPC735_010350: 40S ribosomal protein S22 [K02957]
- CPC735_073840: 40S ribosomal protein S16 [K02960]
- CPC735_073690: 40S ribosomal protein S17 [K02962]
- CPC735_036220: 40S ribosomal protein S18 [K02964]
- CPC735_072080: 40S ribosomal protein S19 [K02966]
- CPC735_066520: 40S ribosomal protein S20 [K02969]
- CPC735_072720: 40S ribosomal protein S21 [K02971]
- CPC735_034600: 40S ribosomal protein S23 [K02973]
- CPC735_042120: 40S ribosomal protein S24 [K02974]
- CPC735_010830: 40S ribosomal protein S25 [K02975]
- CPC735_003690: 40S ribosomal protein S26 [K02976]
- CPC735_057500: 40S ribosomal protein S27 [K02978]
- CPC735_005010: ubiquitin-40S ribosomal protein S31 fusion protein [K02977]
- CPC735_043890: 40S ribosomal protein S28 [K02979]
- CPC735_044210: 40S ribosomal protein S29 [K02980]
- CPC735_024860: 40S ribosomal protein S30 [K02983]
- CPC735_007440: 40S ribosomal protein S0 [K02998]
- CPC735_030370: mitochondrial 54S ribosomal protein MRPL1 [K02863]
- CPC735_048270: mitochondrial 54S ribosomal protein RML2 [K02886]
- CPC735_002060: mitochondrial 54S ribosomal protein YmL9 [K02906]
- CPC735_016750: mitochondrial 54S ribosomal protein YmL6 [K02926]
- CPC735_025970: mitochondrial 54S ribosomal protein YmL7/YmL5 [K02931]
- CPC735_050900: mitochondrial 54S ribosomal protein YmL16 [K02933]
- CPC735_040700: putative mitochondrial 54S ribosomal protein MNP1 [K02935]
- CPC735_048460: hypothetical protein [K02864]
- CPC735_016050: mitochondrial 54S ribosomal protein YmL19 [K02867]
- CPC735_073850: mitochondrial 54S ribosomal protein YmL23 [K02871]
- CPC735_014870: mitochondrial 54S ribosomal protein YmL10/YmL18 [K02876]
- CPC735_034620: mitochondrial 54S ribosomal protein YmL8 [K02879]
- CPC735_030650: mitochondrial 54S ribosomal protein IMG1 [K02884]
- CPC735_043480: hypothetical protein [K02888]
- CPC735_015950: mitochondrial 54S ribosomal protein YmL41 [K02892]
- CPC735_003480: KOW motif containing protein [K02895]
- CPC735_030980: ribosomal protein L27 family protein [K02899]
- CPC735_049650: mitochondrial 54S ribosomal protein YmL24/YmL14 [K02902]
- CPC735_049870: mitochondrial 54S ribosomal protein YmL33 [K02907]
- CPC735_051740: mitochondrial 54S ribosomal protein YmL39 [K02913]
- CPC735_063360: ribosomal protein L36 containing protein [K02919]
- CPC735_065830: 60S ribosomal protein L3 [K02925]
- CPC735_029840: 60S ribosomal protein L4 [K02930]
- CPC735_025120: 60S ribosomal protein L5 [K02932]
- CPC735_033340: 60S ribosomal protein L6 [K02934]
- CPC735_041330: 60S ribosomal protein L7 [K02937]
- CPC735_047950: 60S ribosomal protein L8 [K02936]
- CPC735_026100: 60S ribosomal protein L2 [K02938]
- CPC735_034970: 60S ribosomal protein L9 [K02940]
- CPC735_053270: 60S ribosomal protein L10 [K02866]
- CPC735_033640: 60S ribosomal protein L1 [K02865]
- CPC735_019280: 60S ribosomal protein L11 [K02868]
- CPC735_070380: 60S ribosomal protein L12 [K02870]
- CPC735_062290: 60S ribosomal protein L13 [K02873]
- CPC735_004850: 60S ribosomal protein L16 [K02872]
- CPC735_012610: 60S ribosomal protein L14 [K02875]
- CPC735_069210: 60S ribosomal protein L15 [K02877]
- CPC735_009720: 60S ribosomal protein L17 [K02880]
- CPC735_001920: 60S ribosomal protein L18 [K02883]
- CPC735_069470: 60S ribosomal protein L20 [K02882]
- CPC735_058280: 60S ribosomal protein L21 [K02889]
- CPC735_023990: 60S ribosomal protein L22 [K02891]
- CPC735_072520: 60S ribosomal protein L23 [K02894]
- CPC735_028760: 60S ribosomal protein L25 [K02893]
- CPC735_024850: 60S ribosomal protein L24 [K02896]
- CPC735_045520: ribosome biogenesis protein RLP24 [K02896]
- CPC735_022890: 60S ribosomal protein L26 [K02898]
- CPC735_007280: 60S ribosomal protein L27 [K02901]
- CPC735_045000: 60S ribosomal protein L28 [K02900]
- CPC735_037500: 60S ribosomal protein L28, putative [K02903]
- CPC735_070420: 60S ribosomal protein L29 [K02905]
- CPC735_071660: 60S ribosomal protein L30-2, putative [K02908]
- CPC735_048230: 60S ribosomal protein L31 [K02910]
- CPC735_018650: 60S ribosomal protein L32 [K02912]
- CPC735_072190: 60S ribosomal protein L34 [K02915]
- CPC735_014210: 60S ribosomal protein L35 [K02918]
- CPC735_043110: 60S ribosomal protein L33 [K02917]
- CPC735_018830: 60S ribosomal protein L36 [K02920]
- CPC735_058130: 60S ribosomal protein L37 [K02922]
- CPC735_018040: 60S ribosomal protein L43 [K02921]
- CPC735_019400: 60S ribosomal protein L38 [K02923]
- CPC735_027440: 60S ribosomal protein L39 [K02924]
- CPC735_068910: ubiquitin-60S ribosomal protein L40 fusion protein [K02927]
- CPC735_026280: 60S ribosomal protein L41 [K02928]
- CPC735_054350: 60S ribosomal protein L42 [K02929]
- CPC735_069870: 60S acidic ribosomal protein P0 [K02941]
- CPC735_003630: 60S acidic ribosomal protein P1 [K02942]
- CPC735_038900: 60S acidic ribosomal protein P2 [K02943]
